Organism: Homo sapiens
Evidence: text mining, prediction, high-throughput screens or automatic expansion of pathway diagrams; not curated as such by hand

Text-mined or predicted regulation:
- CEBPB (CCAAT/enhancer-binding protein beta) induces transcription of [this gene product] [ExTRI; PMID 9553112]
- SP1 (Transcription factor Sp1) induces transcription of [this gene product] [ExTRI; PMID 9553112]
- Transcription factors without a cited paper, each regulates transcription of [this gene product]: CTCF, E2F4, FOXA1, FOXP1, GATA3, MITF, PRDM14, STAT1, TAL1, TFAP2C [PAZAR, DoRothEA confidence D]

Target: CSRP2
Identifier: Q16527
Protein name: Cysteine and glycine-rich protein 2